A KEGG organism pathway
Organism: Nakamurella sp. PAMC28650 (Prokaryotes > Bacteria > Actinomycetota > Nakamurella)
The steps and any description are KEGG's general ones. This genome's genes are matched to them by orthology.

## Interactions and regulation (reference wiring, genes placed by orthology)
  H7F38_22205 [iscS] activates H7F38_00325 [TST]/H7F38_12890 [TST].
  H7F38_22205 [iscS] activates moeZ.

## Genes
  mnmA (H7F38_22200): tRNA 2-thiouridine(34) synthase MnmA [K00566; EC 2.8.1.13]
  H7F38_00325: sulfurtransferase [K01011; EC 2.8.1.1, 2.8.1.2]
  H7F38_12890: sulfurtransferase [K01011; EC 2.8.1.1, 2.8.1.2]
  H7F38_24760: molybdenum cofactor biosynthesis protein MoaE [K03635; EC 2.8.1.12]
  moaC (H7F38_24770): cyclic pyranopterin monophosphate synthase MoaC [K03637; EC 4.6.1.17]
  moaA (H7F38_24745): GTP 3',8-cyclase MoaA [K03639; EC 4.1.99.22]
  H7F38_22205: cysteine desulfurase [K04487; EC 2.8.1.7]
  H7F38_20705: M67 family metallopeptidase [K21140; EC 3.13.1.6]
  moeZ (H7F38_18245): adenylyltransferase/sulfurtransferase MoeZ [K21147; EC 2.7.7.80, 2.7.7.-, 2.8.1.11, 2.8.1.-]
  H7F38_20695: cysteine synthase [K21148; EC 2.5.1.113]

The pathway described above: Sulfur relay system - Nakamurella sp. PAMC28650
KEGG pathway naka04122
Class: Genetic Information Processing > Folding, sorting and degradation
